One subsystem of EMBL GEMs Peptoniphilus rhinitidis 1 13, a genome-scale metabolic model of Peptoniphilus rhinitidis 1 13: 5 reactions and 6 genes.
The model file names no subsystems; reactions are grouped by the subsystem or pathway that their identifiers have in BiGG, VMH, KEGG or MetaCyc, so a group may be only a fragment of its pathway.

reaction | equation | compartment | EC | gene rule | PMID
Histidase r | L-Histidine → Ammonium + Urocanate | cytosol | 4.3.1.3 | WP_010244534.1 | -
Urocanase | H2O + Urocanate → 4-Imidazolone-5-propanoate | cytosol | 4.2.1.49 | WP_010244577.1 | -
Imidazolonepropionase | H2O + 4-Imidazolone-5-propanoate → H+ + N-Formimidoyl-L-glutamate | cytosol | 3.5.2.7 | WP_010244564.1 or WP_010245111.1 | -
Formimidoylglutamase | H+ + H2O + N-Formimidoyl-L-glutamate → L-Glutamate + Formamide | cytosol | 3.5.3.8 | WP_010247358.1 | -
Phosphoribosylpyrophosphate synthetase | ATP + Alpha-D-Ribose 5-phosphate ⇌ AMP + H+ + 5-Phospho-alpha-D-ribose 1-diphosphate | cytosol | 2.7.6.1 | WP_010242585.1 | -

Genes: WP_010247358.1, WP_010244534.1, WP_010244564.1, WP_010245111.1, WP_010242585.1, WP_010244577.1

Subsystem: Histidine metabolism